Organism: Fulvimarina manganoxydans. Proteins placed by automatic annotation (unreviewed entries).

Sub-pathway: iminoaspartate from L-aspartate (oxidase route)
Step 1 of 1: L-aspartate oxidase (EC 1.4.3.16). Genes: SAMN06297251_105161 (A0A1W2AY00)
  L-aspartate + O2 = iminosuccinate + H2O2 [RHEA:25876]

Sub-pathway: nicotinate D-ribonucleotide from nicotinate
Step 1 of 1: nicotinate phosphoribosyltransferase (EC 6.3.4.21). Genes: pncB (SAMN06297251_11389, A0A1W2D910)
  5-phospho-alpha-D-ribose 1-diphosphate + nicotinate + ATP + H2O = nicotinate beta-D-ribonucleotide + ADP + phosphate + diphosphate [RHEA:36163]

Sub-pathway: quinolinate from iminoaspartate
Step 1 of 1: quinolinate synthase (EC 2.5.1.72). Genes: nadA (SAMN06297251_105160, A0A1W2AXL1)
  iminosuccinate + dihydroxyacetone phosphate = quinolinate + phosphate + 2 H2O + H(+) [RHEA:25888]

Sub-pathway: nicotinate D-ribonucleotide from quinolinate
Step 1 of 1: nicotinate-nucleotide diphosphorylase (carboxylating) (EC 2.4.2.19). Genes: SAMN06297251_105162 (A0A1W2AXN0)
  nicotinate beta-D-ribonucleotide + CO2 + diphosphate = quinolinate + 5-phospho-alpha-D-ribose 1-diphosphate + 2 H(+) [RHEA:12733]

Sub-pathway: deamido-NAD(+) from nicotinate D-ribonucleotide
Step 1 of 1: nicotinate-nucleotide adenylyltransferase (EC 2.7.7.18). Genes: nadD (SAMN06297251_10684, A0A1W2BDR2)
  nicotinate beta-D-ribonucleotide + ATP + H(+) = deamido-NAD(+) + diphosphate [RHEA:22860]

Sub-pathway: NAD(+) from deamido-NAD(+) (L-Gln route)
Step 1 of 1: NAD(+) synthase (glutamine-hydrolyzing) (EC 6.3.5.1). Genes: nadE (SAMN06297251_10379, A0A1W1ZS70)
  deamido-NAD(+) + L-glutamine + ATP + H2O = L-glutamate + AMP + diphosphate + NAD(+) + H(+) [RHEA:24384]

Pathway: NAD(+) biosynthesis (cofactor biosynthesis) in Fulvimarina manganoxydans.
